Threonine biosynthesis in Basfia succiniciproducens JF4016

Genome GCF_011455875.1 (Gammaproteobacteria); 2 of 3 orthologous groups present.

- ThrB, Homoserine kinase (COG0083; EC 2.7.1.39): A4G13_RS05845 (WP_090655090.1, 314 aa)
  L-homoserine + ATP = O-phospho-L-homoserine + ADP + H(+)
- ThrC, Threonine synthase (COG0498; EC 4.2.3.1): A4G13_RS05840 (WP_011200869.1, 425 aa)
  O-phospho-L-homoserine + H2O = L-threonine + phosphate
Not found in this genome: SrkA (COG2334)
